MapMan bin: Amino acid metabolism > amino acid degradation > branched-chain amino acids
Species: Glycine max
Database: MapMan bin assignment (MapMan store resource 533)
Identifier: 4.6.7
Parent bin: Amino acid metabolism > amino acid degradation
Child terms with annotated genes: Amino acid metabolism > amino acid degradation > branched-chain amino acids > branched-chain aminotransferase (BCAT) (9); Amino acid metabolism > amino acid degradation > branched-chain amino acids > branched-chain alpha-keto acid dehydrogenase complex (9); Amino acid metabolism > amino acid degradation > branched-chain amino acids > isovaleryl-CoA-dehydrogenase (IVDH) (2); Amino acid metabolism > amino acid degradation > branched-chain amino acids > 3-hydroxyisobutyryl-CoA hydrolase (CHY) (2); Amino acid metabolism > amino acid degradation > branched-chain amino acids > leucine (11); Amino acid metabolism > amino acid degradation > branched-chain amino acids > valine (7); Amino acid metabolism > amino acid degradation > branched-chain amino acids > isoleucine (2); Amino acid metabolism > amino acid degradation > branched-chain amino acids > acyl-CoA dehydrogenase oxidation (5)

Amino acid metabolism > amino acid degradation > branched-chain amino acids > branched-chain aminotransferase (BCAT) (9):
- LOC100775369 (putative branched-chain-amino-acid aminotransferase 7)
- LOC100782644 (branched-chain-amino-acid aminotransferase 2, chloroplastic-like)
- glyma.08g063200
- LOC100818776 (branched-chain-amino-acid aminotransferase 2, chloroplastic)
- LOC100783594 (branched-chain amino acid aminotransferase 2, chloroplastic)
- LOC100798328 (branched-chain-amino-acid aminotransferase 5, chloroplastic-like)
- LOC100778723 (putative branched-chain-amino-acid aminotransferase 7)
- glyma.08g063000
- LOC100778177 (putative branched-chain-amino-acid aminotransferase 7)

Amino acid metabolism > amino acid degradation > branched-chain amino acids > branched-chain alpha-keto acid dehydrogenase complex (9):
- LOC100789693 (2-oxoisovalerate dehydrogenase subunit alpha 2, mitochondrial)
- LOC100802853 (2-oxoisovalerate dehydrogenase subunit beta, mitochondrial-like)
- LOC100788043 (leghemoglobin reductase-like)
- LOC100778785 (lipoamide acyltransferase component of branched-chain alpha-keto acid dehydrogenase complex, mitochondrial)
- LOC100780597 (2-oxoisovalerate dehydrogenase subunit beta 1, mitochondrial)
- LOC100779198 (2-oxoisovalerate dehydrogenase subunit alpha 2, mitochondrial)
- LOC100796766 (2-oxoisovalerate dehydrogenase subunit alpha 2, mitochondrial)
- LOC547523 (ferric leghemoglobin reductase-2 precursor)
- LOC100776242 (lipoamide acyltransferase component of branched-chain alpha-keto acid dehydrogenase complex, mitochondrial)

Amino acid metabolism > amino acid degradation > branched-chain amino acids > isovaleryl-CoA-dehydrogenase (IVDH) (2):
glyma.u019900, LOC100784046

Amino acid metabolism > amino acid degradation > branched-chain amino acids > 3-hydroxyisobutyryl-CoA hydrolase (CHY) (2):
LOC100811222, LOC100170729

Amino acid metabolism > amino acid degradation > branched-chain amino acids > leucine (11):
LOC100306241, LOC100526933, LOC100777073, LOC100777651, LOC100788349, LOC100791169, LOC100791763, LOC100801507, LOC100804850, LOC100817457, MCCA

Amino acid metabolism > amino acid degradation > branched-chain amino acids > valine (7):
- ALDH6B1 (putative methylmalonate-semialdehyde dehydrogenase [acylating], mitochondrial)
- ALDH6B2 (putative methylmalonate-semialdehyde dehydrogenase [acylating], mitochondrial)
- ALDH6B3 (putative methylmalonate-semialdehyde dehydrogenase [acylating])
- glyma.13g255700
- LOC100796803 (methylmalonate-semialdehyde dehydrogenase [acylating], mitochondrial)
- LOC100798272 (probable 3-hydroxyisobutyrate dehydrogenase, mitochondrial)
- LOC100814043 (3-hydroxyisobutyrate dehydrogenase, mitochondrial-like)

Amino acid metabolism > amino acid degradation > branched-chain amino acids > isoleucine (2):
- LOC100814043 (3-hydroxyisobutyrate dehydrogenase, mitochondrial-like)
- LOC100798272 (probable 3-hydroxyisobutyrate dehydrogenase, mitochondrial)

Amino acid metabolism > amino acid degradation > branched-chain amino acids > acyl-CoA dehydrogenase oxidation (5):
glyma.12g134400, LOC100790069, LOC100793964, LOC100806085, LOC100807623
